# One carbon pool by folate - Methanomethylophilus alvi
KEGG pathway max00670
Organism: Methanomethylophilus alvi (Prokaryotes > Archaea > Thermoplasmatota > Methanomethylophilus)
Projected from a reference pathway through KEGG orthologs, so not all of it need apply to this organism.
Class: Metabolism > Metabolism of cofactors and vitamins

[C1-unit interconversion, prokaryotes (module M00140, complete in this genome)]
(1) Tetrahydrofolate <=> 5,10-Methylenetetrahydrofolate. 5,10-Methylenetetrahydrofolate + Glycine + H2O <=> Tetrahydrofolate + L-Serine (R00945, EC 2.1.2.1). Catalysed by glycine hydroxymethyltransferase: MMALV_10170.
(2) 5,10-Methylenetetrahydrofolate <=> 5,10-Methenyltetrahydrofolate. 5,10-Methylenetetrahydrofolate + NADP+ <=> 5,10-Methenyltetrahydrofolate + NADPH (R01220, EC 1.5.1.5). Catalysed by methylenetetrahydrofolate dehydrogenase (NADP+) / methenyltetrahydrofolate cyclohydrolase: MMALV_01900.
(3) 5,10-Methenyltetrahydrofolate <=> 10-Formyltetrahydrofolate. 5,10-Methenyltetrahydrofolate + H2O <=> 10-Formyltetrahydrofolate + H+ (R01655, EC 3.5.4.9). Catalysed by methylenetetrahydrofolate dehydrogenase (NADP+) / methenyltetrahydrofolate cyclohydrolase: MMALV_01900.
(4) 10-Formyltetrahydrofolate <=> Tetrahydrofolate. Tetrahydrofolate + Formate + ATP <=> ADP + Orthophosphate + 10-Formyltetrahydrofolate (R00943, EC 6.3.4.3). Catalysed by formate--tetrahydrofolate ligase: MMALV_10510.

[Methionine degradation (module M00035, partly present)]
(1) L-Methionine => S-Adenosyl-L-methionine. Orthophosphate + Diphosphate + S-Adenosyl-L-methionine <=> ATP + L-Methionine + H2O (R00177, EC 2.5.1.6). Catalysed by S-adenosylmethionine synthetase: MMALV_04710.
(2) S-Adenosyl-L-methionine => S-Adenosyl-L-homocysteine. Reaction R04858. No gene is listed for this step.
(3) S-Adenosyl-L-homocysteine => L-Homocysteine. S-Adenosyl-L-homocysteine + H2O <=> Adenosine + L-Homocysteine (R00192, EC 3.13.2.1). Catalysed by adenosylhomocysteinase: MMALV_00570.
(4) L-Serine + L-Homocysteine => L-Cystathionine. Reaction R01290. No gene is listed for this step.

[Further reactions]
- 5,10-Methylenetetrahydrofolate <=> Tetrahydrofolate. 5,10-Methylenetetrahydrofolate + dUMP + NADPH + H+ <=> Tetrahydrofolate + dTMP + NADP+ (R06613, EC 2.1.1.148). Catalysed by thymidylate synthase (FAD): MMALV_16220.
- 5,10-Methenyltetrahydrofolate => Tetrahydrofolate. 5'-Phosphoribosylglycinamide + 5,10-Methenyltetrahydrofolate + H2O <=> 5'-Phosphoribosyl-N-formylglycinamide + Tetrahydrofolate (R04326, EC 2.1.2.2). Catalysed by phosphoribosylglycinamide formyltransferase 1: MMALV_15280.
- 10-Formyltetrahydrofolate <=> Tetrahydrofolate. 10-Formyltetrahydrofolate + 5'-Phosphoribosylglycinamide <=> Tetrahydrofolate + 5'-Phosphoribosyl-N-formylglycinamide (R04325, EC 2.1.2.2). Catalysed by phosphoribosylglycinamide formyltransferase 1: MMALV_15280.
- 10-Formyltetrahydrofolate <=> Tetrahydrofolate. 10-Formyltetrahydrofolate + 1-(5'-Phosphoribosyl)-5-amino-4-imidazolecarboxamide <=> Tetrahydrofolate + 1-(5'-Phosphoribosyl)-5-formamido-4-imidazolecarboxamide (R04560, EC 2.1.2.3). Catalysed by phosphoribosylaminoimidazolecarboxamide formyltransferase / IMP cyclohydrolase: MMALV_01730.

[Modules complete in this genome]
- C1-unit interconversion, prokaryotes (M00140)
